Organism: Erigeron canadensis
Source: MapMan bin assignment (PLAZA 5.0)

Endoribonuclease (4):
ECA232G0114 ECA232G1292 ECA232G3351 ECA236G1092

Protein-only (3):
ECA233G3949, ECA234G3794, ECA236G3159

RNase P complex (10):
ECA233G4687, ECA236G0722, ECA236G2063, ECA236G4489, ECA238G3410, ECA238G4133, ECA240G3612, ECA247G1253, ECA248G1618, ECA248G2619

MapMan bin: RNA processing > ribonuclease activities
Identifier: 16.6
Parent bin: RNA processing
Child terms with annotated genes: RNA processing > ribonuclease activities > endoribonuclease (RNase Z) (4); RNA processing > ribonuclease activities > protein-only ribonuclease (RNase P) (3); RNA processing > ribonuclease activities > RNA-dependent RNase P complex (10)
